RAC2 GTPase cycle

Organism: Xenopus tropicalis
Source: Reactome R-XTR-9013404

Inferred computationally, by protein orthology, from the curated human pathway; names of forms and residue numbers follow that pathway's proteins.

Evidence (PubMed): 12468931, 32542921, 23850828

Part of: RHO GTPase cycle

Steps, following the curated links (steps without a link are placed after those that make their inputs):

Step 1: RAC2 GEFs activate RAC2
GTP [cytosol] + RAC2:GDP [plasma membrane] → GDP [cytosol] + RAC2:GTP [plasma membrane]
Catalysed by: RAC2 GEFs [cytosol], guanyl-nucleotide exchange factor activity
Where:
  RAC2:GDP = complex of GDP, RAC2
  RAC2:GTP = complex of GTP, RAC2
  RAC2 GEFs = any of BCR, def6, DOCK2, PREX1, TIAM1, VAV1, VAV3, DOCK1, DOCK3, DOCK4
Evidence (PubMed): 17698854, 21151158, 18056264, 14675773, 17158234, 7479768, 18191593, 15542837, 17214551, 16243035, 25862245, 11704860, 18662984, 10847683, 11919634, 17060455, 15023524, 24623723, 16243036, 23255595, 23757206
Leads to: step 2, step 10, step 8, step 4, step 6

Step 2: RAC2 translocates to the mitochondrial membrane
RAC2:GTP [plasma membrane] → RAC2:GTP [mitochondrial outer membrane]
Evidence (PubMed): 26016997
Leads to: step 3

Step 3: RAC2 binds effectors at the mitochondrial outer membrane
RAC2 mitochondrial effectors + RAC2:GTP → RAC2:GTP:RAC2 mitochondrial effectors
Takes place in: mitochondrial outer membrane
Where:
  RAC2 mitochondrial effectors = any of armc10, SAMM50
  RAC2:GTP:RAC2 mitochondrial effectors = complex of RAC2 mitochondrial effectors, RAC2:GTP
Evidence (PubMed): 26016997, 31871319

Step 4: RAC2 translocates to the ER membrane
RAC2:GTP [plasma membrane] → RAC2:GTP [endoplasmic reticulum membrane]
Evidence (PubMed): 11149925
Leads to: step 5

Step 5: RAC2 binds effectors at the ER membrane
RAC2 endoplasmic reticulum effectors + RAC2:GTP → RAC2:GTP:RAC2 endoplasmic reticulum effectors
Takes place in: endoplasmic reticulum membrane
Where:
  RAC2 endoplasmic reticulum effectors = any of ANKLE2, EMD, ESYT1, LBR, rbm39(2-911), LMAN1, VAPB
  RAC2:GTP:RAC2 endoplasmic reticulum effectors = complex of RAC2 endoplasmic reticulum effectors, RAC2:GTP
Evidence (PubMed): 31871319

Step 6: RAC2 GAPs stimulate RAC2 GTPase activity
H2O [cytosol] + RAC2:GTP [plasma membrane] → Pi [cytosol] + RAC2:GDP [plasma membrane]
Catalysed by: RAC2 GAPs [cytosol], GTPase activator activity
Where:
  RAC2 GAPs = any of arhgap1, arhgap26, ARHGAP35, ARHGAP17, arhgap21, ARHGAP32, arhgap42, BCR, depdc1b, OPHN1, PIK3R1, PIK3R2, racgap1
Evidence (PubMed): 27481945, 7479768, 31871319, 17765681, 16777452

Step 7: RAC2 GDIs block activation of RAC2
ARHGDIA [cytosol] + RAC2:GDP [plasma membrane] → ARHGDIA:RAC2:GDP [cytosol]
Where:
  ARHGDIA:RAC2:GDP = complex of ARHGDIA, RAC2:GDP
Evidence (PubMed): 1464587, 9113980

Step 8: RAC2 translocates to the phagocytic vesicle membrane
RAC2:GTP [plasma membrane] → RAC2:GTP [phagocytic vesicle membrane]
Evidence (PubMed): 23870057, 15169870, 16081809
Leads to: step 9

Step 9: RAC2 binds effectors at the phagocytic vesicle membrane
NOX2 complex + RAC2:GTP → NOX2 complex:RAC2:GTP
Takes place in: phagocytic vesicle membrane
Where:
  NOX2 complex = complex of phospho-ncf4, phospho-ncf2, phospho-ncf1 {O-phospho-L-serine at 303, O-phospho-L-serine at 304, O-phospho-L-serine at 320, O-phospho-L-serine at 328, O-phospho-L-serine at 345, O-phospho-L-serine at 348}, flavocytochrome b558 catalytic core
  phospho-ncf4: with O-phospho-L-threonine at 154, O-phospho-L-serine at 315
  phospho-ncf2: with O-phospho-L-threonine at 233
  flavocytochrome b558 catalytic core = complex of CYBA, CYBB
  NOX2 complex:RAC2:GTP = complex of NOX2 complex, RAC2:GTP
Evidence (PubMed): 15814684, 1660188, 11145705

Step 10: RAC2 binds effectors at the plasma membrane
RAC2:GTP [plasma membrane] + RAC2 plasma membrane effectors [cytosol] → RAC2:GTP:RAC2 cytosolic effectors [plasma membrane]
Where:
  RAC2 plasma membrane effectors = any of IQGAP1 dimer, garre1, PAK1 dimer, PAK4, PI3K alpha, PLD2, ABI1, ABI2, baiap2l1, CAV1, CDC42, CDC42EP1, cdc42ep4, depdc1b, ITGB1, lamtor1, MPP7, NCKAP1, NHS, PAK2 dimer, RAB7A, slitrk5, STBD1, VAMP3, VANGL1, WAVE2 Regulatory Complex
  IQGAP1 dimer = complex of 2 IQGAP1
  PAK1 dimer = complex of 2 PAK1
  PI3K alpha = complex of PIK3CA, PI3K-regulatory subunits
  PI3K-regulatory subunits = any of PIK3R1, PIK3R2, PIK3R3
  PAK2 dimer = complex of 2 PAK2
  WAVE2 Regulatory Complex = complex of Ghost homologue of BRK1, NCKAP1, NCKAP1L, CYFIP1, ABI, WASF2
  ABI = any of ABI1, ABI2
  RAC2:GTP:RAC2 cytosolic effectors = complex of RAC2:GTP, RAC2 plasma membrane effectors
Evidence (PubMed): 15814684, 1660188, 31389670, 31871319, 21378159, 17269730, 15169870, 8645157, 9705280, 11145705

Members (66): A0A6I8RYW8, abi1, abi2, ankle2, arhgap1, arhgap17, arhgap21, arhgap26, arhgap32, arhgap35, arhgap42, arhgdia, armc10, baiap2l1, bcr, cav1, cdc42, cdc42ep1, cdc42ep4, cyba, cybb, cyfip1, def6, depdc1b, dock1, dock2, dock3, dock4, emd, esyt1, iqgap1, itgb1, lamtor1, lbr, lman1, mpp7, ncf1, ncf2, ncf4, nckap1, nckap1l, nhs, ophn1, pak1, pak2, pak4, pik3ca, pik3r1, pik3r2, pik3r3, pld2, prex1, rab7a, rac2, racgap1, rbm39, samm50, slitrk5, stbd1, tiam1, vamp3, vangl1, vapb, vav1, vav3, wasf2